Propanoyl-CoA degradation in Darwinula stevensoni

Class: Metabolic intermediate metabolism. Proteins placed by automatic annotation (unreviewed entries).

Sub-pathway: succinyl-CoA from propanoyl-CoA
Step 1 of 3: propionyl-CoA carboxylase (EC 6.4.1.3). Genes: DSTB1V02_LOCUS9613 (A0A7R9A974)
  propanoyl-CoA + hydrogencarbonate + ATP = (S)-methylmalonyl-CoA + ADP + phosphate + H(+) [RHEA:23720]
  butanoyl-CoA + hydrogencarbonate + ATP = (2S)-ethylmalonyl-CoA + ADP + phosphate + H(+) [RHEA:59520]
